Taurine and hypotaurine metabolism - Tauraco erythrolophus (red-crested turaco)
KEGG pathway teo00430
Organism: Tauraco erythrolophus (red-crested turaco) (Eukaryotes > Animals > Birds > other Neoaves)
Derived from the reference map by orthology, which does not show that the pathway is active here.
Class: Metabolism > Metabolism of other amino acids

Reactions:
L-Cysteine => 3-Sulfino-L-alanine. L-Cysteine + Oxygen <=> 3-Sulfino-L-alanine (R00893, EC 1.13.11.20). Catalysed by cysteine dioxygenase: CDO1 (104375562).
L-Cysteate => Taurine. L-Cysteate <=> Taurine + CO2 (R01682, EC 4.1.1.15, 4.1.1.29). Catalysed by glutamate decarboxylase: GAD1 (104380368), GAD2 (104380554); sulfinoalanine decarboxylase / aspartate 1-decarboxylase: GADL1 (104373764).
Taurine => 5-L-Glutamyl-taurine. (5-L-Glutamyl)-peptide + Taurine <=> Peptide + 5-L-Glutamyl-taurine (R01687, EC 2.3.2.2). Catalysed by gamma-glutamyltranspeptidase / glutathione hydrolase: GGT7 (104383651); gamma-glutamyltranspeptidase / glutathione hydrolase / leukotriene-C4 hydrolase: GGT5 (104382526), GGT1 (104373260).
Taurine => Taurocholate. Choloyl-CoA + Taurine <=> CoA + Taurocholate (R03720, EC 2.3.1.65). Catalysed by bile acid-CoA:amino acid N-acyltransferase: 104377729.
3-Sulfino-L-alanine => Hypotaurine. 3-Sulfino-L-alanine <=> Hypotaurine + CO2 (R02466, EC 4.1.1.15, 4.1.1.29). Catalysed by glutamate decarboxylase: GAD1, GAD2; sulfinoalanine decarboxylase / aspartate 1-decarboxylase: GADL1.
Hypotaurine => Taurine. Hypotaurine + NADPH + H+ + Oxygen <=> Taurine + NADP+ + H2O (R12959, EC 1.8.1.-). Catalysed by dimethylaniline monooxygenase (N-oxide forming) / hypotaurine monooxygenase: 104382834, 104382836, 104372798, FMO1 (104372799).

Compounds on the reference map, across all species:
Pyruvate; Acetyl-CoA; L-Glutamate; 2-Oxoglutarate; Acetate; L-Alanine; Acetaldehyde; Sulfite; L-Cysteine; Acetyl phosphate; Taurine; L-Cysteate; Hypotaurine; Sulfoacetaldehyde; 3-Sulfino-L-alanine; Cysteamine; Taurocyamine; N-Phosphotaurocyamine; Taurocholate; 2-Hydroxyethanesulfonate; 5-L-Glutamyl-taurine; Aminoacetaldehyde; Sulfoacetate; Sulfoacetyl-CoA

Related pathways:
Cysteine and methionine metabolism; Glutathione metabolism; Pyruvate metabolism; Sulfur metabolism
